Pathway: Teichoic acid biosynthesis - Pseudomonas solani Sm006
KEGG pathway psoa00552
Organism: Pseudomonas solani Sm006 (Prokaryotes > Bacteria > other Gammaproteobacteria > Pseudomonas)
Genes are placed on KEGG's reference pathway by orthology. The organism may not use every step.
Class: Metabolism > Glycan biosynthesis and metabolism

Teichoic acids (TAs) are a class of cell surface glycopolymers found in the cell wall of Gram-positive bacteria. They are anionic polymers consisting of glycerol phosphate (GroP) or ribitol phosphate (RboP) repeat units linked by phosphodiester bonds. There are two types of teichoic acids: wall teichoic acid (WTA), which is attached to peptidoglycan by a disaccharide linkage unit, and lipoteichoic acid (LTA), which is attached to the plasma membrane by the Glc-DAG anchor. The repat units of both WTA and LTA may further be modified by glycosyl residues and/or D-alanine esters, generating structural variations.

## Reactions
* di-trans,poly-cis-Undecaprenyl diphosphate => di-trans,poly-cis-Undecaprenyl phosphate. di-trans,poly-cis-Undecaprenyl diphosphate + H2O <=> di-trans,poly-cis-Undecaprenyl phosphate + Orthophosphate (R05627, EC 3.6.1.27). Catalysed by undecaprenyl-diphosphatase: uppP (PSm6_60740).
* UDP-N-acetyl-alpha-D-glucosamine => UDP-2-acetamido-4-dehydro-2,6-dideoxyglucose. UDP-N-acetyl-alpha-D-glucosamine <=> UDP-2-acetamido-4-dehydro-2,6-dideoxyglucose + H2O (R10266, EC 4.2.1.135). Catalysed by UDP-N-acetylglucosamine 4,6-dehydratase: PSm6_37540.
